One subsystem of EMBL GEMs Bradyrhizobium neotropicale BR 10247, a genome-scale metabolic model of Bradyrhizobium neotropicale BR 10247: 3 reactions.
The model file names no subsystems; reactions are grouped by the subsystem or pathway that their identifiers have in BiGG, VMH, KEGG or MetaCyc, so a group may be only a fragment of its pathway.

reaction | equation | compartment | EC | gene rule | PMID
Deoxyadenosine kinase | ATP + Deoxyadenosine -> ADP + DAMP + H+ | cytosol | 2.7.1.76 | - | -
Deoxyguanosine kinase | ATP + Deoxyguanosine -> ADP + DGMP + H+ | cytosol | 2.7.1.113, 2.7.1.145, 2.7.1.74 | - | -
Gnnuc | Guanosine + H2O -> Guanine + D-Ribose | cytosol | 3.2.2.8 | - | -

Subsystem: Purine metabolism